Organism: Chlamydomonas reinhardtii
Source: MapMan bin assignment (PLAZA 5.0)

Reductase (1):
- CHLRE_09g410950v5 (uncharacterized protein)

Nitrite reductase (1):
CHLRE_09g410750v5

MapMan bin: Nutrient uptake > nitrogen assimilation > nitrate assimilation
Identifier: 25.1.3
Parent bin: Nutrient uptake > nitrogen assimilation
Child terms with annotated genes: Nutrient uptake > nitrogen assimilation > nitrate assimilation > nitrate reductase (1); Nutrient uptake > nitrogen assimilation > nitrate assimilation > nitrite reductase (1)
